# Sulfur metabolism - Thermogutta terrifontis
KEGG pathway ttf00920
Organism: Thermogutta terrifontis (Prokaryotes > Bacteria > Planctomycetota > Thermogutta)
Derived from the reference map by orthology, which does not show that the pathway is active here.
Class: Metabolism > Energy metabolism

Sulfur is an essential element for life and the metabolism of organic sulfur compounds plays an important role in the global sulfur cycle. Sulfur occurs in various oxidation states ranging from +6 in sulfate to -2 in sulfide (H2S). Sulfate reduction can occur in both an energy consuming assimilatory pathway and an energy producing dissimilatory pathway. The assimilatory pathway, which is found in a wide range of organisms, produces reduced sulfur compounds for the biosynthesis of S-containing amino acids and does not lead to direct excretion of sulfide. In the dissimilatory pathway, which is restricted to obligatory anaerobic bacterial and archaeal lineages, sulfate (or sulfur) is the terminal electron acceptor of the respiratory chain producing large quantities of inorganic sulfide. Both pathways start from the activation of sulfate by reaction with ATP to form adenylyl sulfate (APS). In the assimilatory pathway APS is converted to 3'-phosphoadenylyl sulfate (PAPS) and then reduced to sulfite, and sulfite is further reduced to sulfide by the assimilatory sulfite reductase. In the dissimilatory pathway APS is directly reduced to sulfite, and sulfite is further reduced to sulfide by the dissimilatory sulfite reductase. The capacity for oxidation of sulfur is quite widespread among bacteria and archaea, comprising phototrophs and chemolithoautotrophs. The SOX (sulfur-oxidation) system is a well-known sulfur oxidation pathway and is found in both photosynthetic and non-photosynthetic sulfur-oxidizing bacteria. Green sulfur bacteria and purple sulfur bacteria carry out anoxygenic photosynthesis with reduced sulfur compounds such as sulfide and elemental sulfur, as well as thiosulfate (in some species with the SOX system), as the electron donor for photoautotrophic growth. In some chemolithoautotrophic sulfur oxidizers (such as Thiobacillus denitrificans), it has been suggested that dissimilatory sulfur reduction enzymes operate in the reverse direction, forming a sulfur oxidation pathway from sulfite to APS and then to sulfate.

## Assimilatory sulfate reduction, sulfate => H2S (module M00176, complete in this genome)
1. Sulfate <=> Adenylyl sulfate. ATP + Sulfate <=> Diphosphate + Adenylyl sulfate (R00529, EC 2.7.7.4). Catalysed by sulfate adenylyltransferase: THTE_0679.
2. Adenylyl sulfate => 3'-Phosphoadenylyl sulfate. ATP + Adenylyl sulfate <=> ADP + 3'-Phosphoadenylyl sulfate (R00509, EC 2.7.1.25). Catalysed by adenylylsulfate kinase: THTE_0082.
3. 3'-Phosphoadenylyl sulfate => Sulfite. Thioredoxin + 3'-Phosphoadenylyl sulfate <=> Thioredoxin disulfide + Sulfite + Adenosine 3',5'-bisphosphate (R02021, EC 1.8.4.8). Catalysed by phosphoadenosine phosphosulfate reductase: THTE_0633.
4. Sulfite <=> Hydrogen sulfide. Hydrogen sulfide + 6 Oxidized ferredoxin + 3 H2O <=> Sulfite + 6 Reduced ferredoxin + 6 H+ (R00859, EC 1.8.7.1). Catalysed by sulfite reductase (ferredoxin): THTE_1867.

## Cysteine biosynthesis, serine => cysteine (module M00021, complete in this genome)
1. L-Serine => O-Acetyl-L-serine. L-Serine + Acetyl-CoA <=> O-Acetyl-L-serine + CoA (R00586, EC 2.3.1.30). Catalysed by serine O-acetyltransferase: THTE_1152.
2. O-Acetyl-L-serine + Hydrogen sulfide => L-Cysteine. O-Acetyl-L-serine + Hydrogen sulfide <=> L-Cysteine + Acetate (R00897, EC 2.5.1.47). Catalysed by cysteine synthase: THTE_3964.

## Further reactions
3'-Phosphoadenylyl sulfate => Adenylyl sulfate. 3'-Phosphoadenylyl sulfate + H2O <=> Adenylyl sulfate + Orthophosphate (R00508, EC 3.1.3.7). Catalysed by bifunctional oligoribonuclease and PAP phosphatase NrnA: THTE_1136.
O-Succinyl-L-homoserine + Hydrogen sulfide => Succinate + L-Homocysteine. O-Succinyl-L-homoserine + Hydrogen sulfide <=> L-Homocysteine + Succinate (R01288, EC 2.5.1.48). Catalysed by cystathionine gamma-synthase: THTE_3937.

## Other genes on the map
THTE_0877: Sulfate and thiosulfate binding protein CysP [K23163]
THTE_0876: Sulfate transport system permease protein CysT [K02046]
THTE_0875: Sulfate transport system permease protein CysW [K02047]
THTE_0874: Sulfate and thiosulfate import ATP-binding protein CysA [K02045; EC 7.3.2.3]

## Modules complete in this genome
Cysteine biosynthesis, serine => cysteine (M00021)
Assimilatory sulfate reduction, sulfate => H2S (M00176)
